Organism: Kribbella sindirgiensis. Proteins placed by automatic annotation (unreviewed entries).

Sub-pathway: dimethylallyl diphosphate from (2E)-4-hydroxy-3-methylbutenyl diphosphate
Step 1 of 1: 4-hydroxy-3-methylbut-2-enyl diphosphate reductase (EC 1.17.7.4). Genes: ispH (E0H50_13630, A0A4R0ITT5), ispH (E0H50_06630, A0A4R0J263)
  dimethylallyl diphosphate + 2 oxidized [2Fe-2S]-[ferredoxin] + H2O = (2E)-4-hydroxy-3-methylbut-2-enyl diphosphate + 2 reduced [2Fe-2S]-[ferredoxin] + 2 H(+) [RHEA:24825]
  isopentenyl diphosphate + 2 oxidized [2Fe-2S]-[ferredoxin] + H2O = (2E)-4-hydroxy-3-methylbut-2-enyl diphosphate + 2 reduced [2Fe-2S]-[ferredoxin] + 2 H(+) [RHEA:24488]

Sub-pathway: dimethylallyl diphosphate from isopentenyl diphosphate
Step 1 of 1: isopentenyl-diphosphate Delta-isomerase (EC 5.3.3.2). Genes: idi (E0H50_28275, A0A4R0IA70)
  isopentenyl diphosphate = dimethylallyl diphosphate [RHEA:23284]

Pathway: dimethylallyl diphosphate biosynthesis (isoprenoid biosynthesis) in Kribbella sindirgiensis.
